Organism: Hydrococcus rivularis NIES-593. Proteins placed by automatic annotation (unreviewed entries).

Other members. Genes: NIES593_02580 (A0A1U7HR17)

Pathway: hopanoid biosynthesis (secondary metabolite biosynthesis) in Hydrococcus rivularis NIES-593.
